A KEGG organism pathway
Organism: Streptomyces nigra (Prokaryotes > Bacteria > Actinomycetota > Streptomyces)
The steps and any description are KEGG's general ones. This genome's genes are matched to them by orthology.
Only part of this genome's gene assignments is listed here.

## Reaction sequence 1 (genes listed for only part of it)
Step 1: GTP => 2,5-Diamino-6-(5-phospho-D-ribosylamino)pyrimidin-4(3H)-one. GTP + 4 H2O <=> Formate + 2,5-Diamino-6-(5-phospho-D-ribosylamino)pyrimidin-4(3H)-one + 2 Orthophosphate (R00425, EC 3.5.4.25). Catalysed by GTP cyclohydrolase II: DC008_16325, ribA (DC008_29065); 3,4-dihydroxy 2-butanone 4-phosphate synthase / GTP cyclohydrolase II: DC008_05265.
Step 2: 2,5-Diamino-6-(5-phospho-D-ribosylamino)pyrimidin-4(3H)-one => 5-Amino-6-(5'-phosphoribosylamino)uracil. Reaction R03459.
Step 3: 5-Amino-6-(5'-phosphoribosylamino)uracil => 5-Amino-6-(5'-phospho-D-ribitylamino)uracil. Reaction R03458.
Step 4: 5-Amino-6-(5'-phospho-D-ribitylamino)uracil => 5-Amino-6-(1-D-ribitylamino)uracil. Reaction R07280.
Step 5: New starting compound: D-Ribulose 5-phosphate => L-3,4-Dihydroxybutan-2-one 4-phosphate. D-Ribulose 5-phosphate <=> L-3,4-Dihydroxybutan-2-one 4-phosphate + Formate (R07281, EC 4.1.99.12). Catalysed by 3,4-dihydroxy 2-butanone 4-phosphate synthase / GTP cyclohydrolase II: DC008_05265.
Step 6: 5-Amino-6-(1-D-ribitylamino)uracil + L-3,4-Dihydroxybutan-2-one 4-phosphate => 6,7-Dimethyl-8-(D-ribityl)lumazine. 5-Amino-6-(1-D-ribitylamino)uracil + L-3,4-Dihydroxybutan-2-one 4-phosphate <=> 6,7-Dimethyl-8-(D-ribityl)lumazine + 2 H2O + Orthophosphate (R04457, EC 2.5.1.78). Catalysed by 6,7-dimethyl-8-ribityllumazine synthase: DC008_05260.
Step 7: 6,7-Dimethyl-8-(D-ribityl)lumazine => Riboflavin. 2 6,7-Dimethyl-8-(D-ribityl)lumazine <=> Riboflavin + 5-Amino-6-(1-D-ribitylamino)uracil (R00066, EC 2.5.1.9). Catalysed by riboflavin synthase: DC008_05275.
Step 8: Riboflavin => FMN. ATP + Riboflavin <=> ADP + FMN (R00549, EC 2.7.1.26). Catalysed by riboflavin kinase / FMN adenylyltransferase: DC008_25630.
Step 9: FMN => FAD. ATP + FMN <=> Diphosphate + FAD (R00161, EC 2.7.7.2). Catalysed by riboflavin kinase / FMN adenylyltransferase: DC008_25630.

## Further reactions
  Dimethylallyl phosphate + Reduced FMN => Prenylated FMNH2. Dimethylallyl phosphate + Reduced FMN <=> Prenylated FMNH2 + Orthophosphate (R11225, EC 2.5.1.129). Catalysed by flavin prenyltransferase: DC008_20030.
  FMN => Reduced FMN. Reduced FMN + NADP+ <=> FMN + NADPH + H+ (R05706, EC 1.5.1.38). Catalysed by FMN reductase: DC008_19895, ssuE (DC008_30205).

The pathway described above: Riboflavin metabolism - Streptomyces nigra
KEGG pathway snz00740
Class: Metabolism > Metabolism of cofactors and vitamins
